MapMan bin: Chromatin organisation > post-translational histone modification > histone acetylation > NuA4 histone acetyltransferase complex > Piccolo module
Species: Medicago truncatula
Database: MapMan bin assignment (PLAZA 5.0)
Identifier: 12.3.1.1.1
Parent bin: Chromatin organisation > post-translational histone modification > histone acetylation > NuA4 histone acetyltransferase complex
Child terms with annotated genes: Chromatin organisation > post-translational histone modification > histone acetylation > NuA4 histone acetyltransferase complex > Piccolo module > component EPL1 (1); Chromatin organisation > post-translational histone modification > histone acetylation > NuA4 histone acetyltransferase complex > Piccolo module > component EAF6 (1); Chromatin organisation > post-translational histone modification > histone acetylation > NuA4 histone acetyltransferase complex > Piccolo module > acetyltransferase component HAM (1); Chromatin organisation > post-translational histone modification > histone acetylation > NuA4 histone acetyltransferase complex > Piccolo module > methylation reader component ING1 (2)

Chromatin organisation > post-translational histone modification > histone acetylation > NuA4 histone acetyltransferase complex > Piccolo module > component EPL1 (1):
- Medtr8g090035

Chromatin organisation > post-translational histone modification > histone acetylation > NuA4 histone acetyltransferase complex > Piccolo module > component EAF6 (1):
- Medtr1g069925

Chromatin organisation > post-translational histone modification > histone acetylation > NuA4 histone acetyltransferase complex > Piccolo module > acetyltransferase component HAM (1):
- Medtr3g007710

Chromatin organisation > post-translational histone modification > histone acetylation > NuA4 histone acetyltransferase complex > Piccolo module > methylation reader component ING1 (2):
Medtr1g046460, Medtr7g085450
